Organism: Chauna torquata. Proteins placed by automatic annotation (unreviewed entries).

Sub-pathway: (S)-lactate from pyruvate
Step 1 of 1: L-lactate dehydrogenase (EC 1.1.1.27). Genes: Ldha (CHATOR_R05116, A0A7L0JIN5), Ldhb (CHATOR_R08706, A0A7L0KCJ9)
  (S)-lactate + NAD(+) = pyruvate + NADH + H(+) [RHEA:23444]

Pathway: pyruvate fermentation to lactate (fermentation) in Chauna torquata.
